One subsystem of EMBL GEMs Clostridium populeti 743A, a genome-scale metabolic model of Clostridium populeti 743A: 3 reactions and 3 genes.
The model file names no subsystems; reactions are grouped by the subsystem or pathway that their identifiers have in BiGG, VMH, KEGG or MetaCyc, so a group may be only a fragment of its pathway.

1. 4-hydroxybutanoyl-CoA dehydratase
   4-Hydroxybutanoyl-CoA => H2O + Vinylacetyl-CoA  (cytosol)
   Genes: WP_092559893.1

2. R R  butanediol dehydrogenase, EC 1.1.1.4
   NAD+ + R R 2 3 Butanediol <=> H+ + NADH + R Acetoin  (cytosol)
   Genes: WP_092562675.1

3. HCO3 equilibration reaction, EC 4.2.1.1
   CO2 + H2O <=> H+ + Bicarbonate  (cytosol)
   Genes: WP_092560938.1 (can also be spontaneous)

Genes: WP_092559893.1, WP_092562675.1, WP_092560938.1

Subsystem: Butanoate metabolism